# Thhalv10014613m.g targets

Organism: Eutrema salsugineum
Source: PlantRegMap
Method: promoter motif matches that lie in conserved elements or pass the FunTFBS conservation filter

Targets with a functional binding site (FunTFBS) (24):
Thhalv10005929m.g Thhalv10007482m.g Thhalv10021444m.g Thhalv10014703m.g Thhalv10001053m.g Thhalv10014255m.g Thhalv10004563m.g Thhalv10024874m.g Thhalv10014140m.g Thhalv10011515m.g Thhalv10018711m.g Thhalv10014990m.g Thhalv10026152m.g Thhalv10018722m.g Thhalv10009075m.g Thhalv10016472m.g Thhalv10017929m.g Thhalv10021080m.g Thhalv10005093m.g Thhalv10019294m.g Thhalv10008504m.g Thhalv10017810m.g Thhalv10021263m.g Thhalv10005895m.g

Targets with a motif in a conserved element (122):
Thhalv10000300m.g, Thhalv10000387m.g, Thhalv10001037m.g, Thhalv10001310m.g, Thhalv10001325m.g, Thhalv10003042m.g, Thhalv10003537m.g, Thhalv10004280m.g, Thhalv10004495m.g, Thhalv10004513m.g, Thhalv10004831m.g, Thhalv10004987m.g, Thhalv10005005m.g, Thhalv10005016m.g, Thhalv10005022m.g, Thhalv10005237m.g, Thhalv10005469m.g, Thhalv10005753m.g, Thhalv10006001m.g, Thhalv10006163m.g, Thhalv10006177m.g, Thhalv10006309m.g, Thhalv10006348m.g, Thhalv10006453m.g, Thhalv10006664m.g,
Thhalv10006894m.g, Thhalv10007005m.g, Thhalv10007010m.g, Thhalv10007135m.g, Thhalv10007563m.g, Thhalv10007685m.g, Thhalv10007949m.g, Thhalv10007967m.g, Thhalv10008123m.g, Thhalv10008170m.g, Thhalv10008268m.g, Thhalv10008616m.g, Thhalv10009033m.g, Thhalv10009347m.g, Thhalv10009416m.g, Thhalv10009532m.g, Thhalv10009561m.g, Thhalv10009767m.g, Thhalv10009904m.g, Thhalv10009956m.g, Thhalv10010283m.g, Thhalv10010385m.g, Thhalv10010536m.g, Thhalv10010679m.g, Thhalv10011116m.g,
Thhalv10011289m.g, Thhalv10011518m.g, Thhalv10011546m.g, Thhalv10011596m.g, Thhalv10011822m.g, Thhalv10012149m.g, Thhalv10012527m.g, Thhalv10012546m.g, Thhalv10013112m.g, Thhalv10013150m.g, Thhalv10013531m.g, Thhalv10013537m.g, Thhalv10013555m.g, Thhalv10013725m.g, Thhalv10013982m.g, Thhalv10014460m.g, Thhalv10014495m.g, Thhalv10015184m.g, Thhalv10016412m.g, Thhalv10016768m.g, Thhalv10017256m.g, Thhalv10017461m.g, Thhalv10017532m.g, Thhalv10017999m.g, Thhalv10018026m.g,
Thhalv10018507m.g, Thhalv10018557m.g, Thhalv10018686m.g, Thhalv10018878m.g, Thhalv10018969m.g, Thhalv10019020m.g, Thhalv10019137m.g, Thhalv10019142m.g, Thhalv10019687m.g, Thhalv10019841m.g, Thhalv10020143m.g, Thhalv10020855m.g, Thhalv10020966m.g, Thhalv10020977m.g, Thhalv10021049m.g, Thhalv10021121m.g, Thhalv10021597m.g, Thhalv10021813m.g, Thhalv10022190m.g, Thhalv10022357m.g, Thhalv10022392m.g, Thhalv10022779m.g, Thhalv10022792m.g, Thhalv10022979m.g, Thhalv10023593m.g,
Thhalv10023636m.g, Thhalv10023650m.g, Thhalv10023841m.g, Thhalv10024357m.g, Thhalv10024415m.g, Thhalv10024562m.g, Thhalv10024712m.g, Thhalv10024858m.g, Thhalv10025341m.g, Thhalv10025733m.g, Thhalv10025947m.g, Thhalv10026098m.g, Thhalv10026165m.g, Thhalv10026172m.g, Thhalv10026226m.g, Thhalv10026518m.g, Thhalv10026738m.g, Thhalv10027405m.g, Thhalv10028350m.g, Thhalv10028939m.g, Thhalv10028941m.g, Thhalv10029178m.g
